# Glycerophospholipid metabolism - Flagellatimonas centrodinii
KEGG pathway fce00564
Organism: Flagellatimonas centrodinii (Prokaryotes > Bacteria > other Gammaproteobacteria > Flagellatimonas)
The steps and any description are KEGG's general ones. This genome's genes are matched to them by orthology.
Class: Metabolism > Lipid metabolism

Phosphatidylethanolamine (PE) biosynthesis, PA => PS => PE (module M00093, complete in this genome)
Step 1: Phosphatidate => CDP-diacylglycerol. CTP + Phosphatidate <=> Diphosphate + CDP-diacylglycerol (R01799, EC 2.7.7.41). Catalysed by phosphatidate cytidylyltransferase: JN531_013550.
Step 2: CDP-diacylglycerol => Phosphatidylserine. CDP-diacylglycerol + L-Serine <=> CMP + Phosphatidylserine (R01800, EC 2.7.8.8). Catalysed by CDP-diacylglycerol---serine O-phosphatidyltransferase: pssA (JN531_013430).
Step 3: Phosphatidylserine => Phosphatidylethanolamine. Phosphatidylserine <=> Phosphatidylethanolamine + CO2 (R02055, EC 4.1.1.65). Catalysed by phosphatidylserine decarboxylase: asd (JN531_015220).

Further reactions
* Phosphatidylcholine => 1-Acyl-sn-glycero-3-phosphocholine. Phosphatidylcholine + H2O <=> 1-Acyl-sn-glycero-3-phosphocholine + Fatty acid (R01315, EC 3.1.1.4). Catalysed by phospholipase A1/A2: JN531_002060.
* Phosphatidylcholine => 2-Acyl-sn-glycero-3-phosphocholine. Phosphatidylcholine + H2O <=> 2-Acyl-sn-glycero-3-phosphocholine + Fatty acid (R01316, EC 3.1.1.32). Catalysed by phospholipase A1/A2: JN531_002060.
* sn-Glycero-3-phosphocholine => sn-Glycerol 3-phosphate + Choline. sn-Glycero-3-phosphocholine + H2O <=> Choline + sn-Glycerol 3-phosphate (R01030, EC 3.1.4.46). Catalysed by glycerophosphoryl diester phosphodiesterase: JN531_007425, JN531_007820.
* sn-Glycerol 3-phosphate <=> Glycerone phosphate. sn-Glycerol 3-phosphate + NAD+ <=> Glycerone phosphate + NADH + H+ (R00842, EC 1.1.1.94). Catalysed by glycerol-3-phosphate dehydrogenase (NAD(P)+): JN531_008745.
* sn-Glycerol 3-phosphate <=> Glycerone phosphate. sn-Glycerol 3-phosphate + NADP+ <=> Glycerone phosphate + NADPH + H+ (R00844, EC 1.1.1.94). Catalysed by glycerol-3-phosphate dehydrogenase (NAD(P)+): JN531_008745.
* sn-Glycerol 3-phosphate <=> Glycerone phosphate. sn-Glycerol 3-phosphate + FAD <=> Glycerone phosphate + FADH2 (R00848, EC 1.1.5.3). Catalysed by glycerol-3-phosphate dehydrogenase: JN531_004905, JN531_012415.
* sn-Glycerol 3-phosphate => 1-Acyl-sn-glycerol 3-phosphate. sn-Glycerol 3-phosphate + Acyl-CoA <=> 1-Acyl-sn-glycerol 3-phosphate + CoA (R00851, EC 2.3.1.15). Catalysed by glycerol-3-phosphate O-acyltransferase: plsB (JN531_008890).
* sn-Glycerol 3-phosphate => 1-Acyl-sn-glycerol 3-phosphate. Acyl phosphate + sn-Glycerol 3-phosphate <=> 1-Acyl-sn-glycerol 3-phosphate + Orthophosphate (R12241, EC 2.3.1.275). Catalysed by acyl phosphate:glycerol-3-phosphate acyltransferase: plsY (JN531_008945).
* Phosphatidylserine => 2-Acyl-sn-glycero-3-phosphoserine. Phosphatidylserine + H2O <=> 2-Acyl-sn-glycero-3-phosphoserine + Fatty acid (R04034, EC 3.1.1.32). Catalysed by phospholipase A1/A2: JN531_002060.
* Phosphatidylethanolamine => 1-Acyl-sn-glycero-3-phosphoethanolamine. Phosphatidylethanolamine + H2O <=> 1-Acyl-sn-glycero-3-phosphoethanolamine + Fatty acid (R02053, EC 3.1.1.4). Catalysed by phospholipase A1/A2: JN531_002060.
* sn-Glycero-3-phosphoethanolamine => Ethanolamine + sn-Glycerol 3-phosphate. sn-Glycero-3-phosphoethanolamine + H2O <=> Ethanolamine + sn-Glycerol 3-phosphate (R01470, EC 3.1.4.46). Catalysed by glycerophosphoryl diester phosphodiesterase: JN531_007425, JN531_007820.
* Phosphatidylethanolamine => 2-Acyl-sn-glycero-3-phosphoethanolamine. Phosphatidylethanolamine + H2O <=> 2-Acyl-sn-glycero-3-phosphoethanolamine + Fatty acid (R02054, EC 3.1.1.32). Catalysed by phospholipase A1/A2: JN531_002060.
* CDP-diacylglycerol => Phosphatidylglycerophosphate. CDP-diacylglycerol + sn-Glycerol 3-phosphate <=> CMP + Phosphatidylglycerophosphate (R01801, EC 2.7.8.5). Catalysed by CDP-diacylglycerol---glycerol-3-phosphate 3-phosphatidyltransferase: pgsA (JN531_014395).
* Phosphatidylglycerophosphate => Phosphatidylglycerol. Phosphatidylglycerophosphate + H2O <=> Phosphatidylglycerol + Orthophosphate (R02029, EC 3.1.3.27). Catalysed by phosphatidylglycerophosphatase A: JN531_013950.
* Phosphatidylglycerol => Cardiolipin. 2 Phosphatidylglycerol <=> Cardiolipin + Glycerol (R07390, EC 2.7.8.-). Catalysed by cardiolipin synthase A/B: clsB (JN531_014825).

Modules complete in this genome
* Phosphatidylethanolamine (PE) biosynthesis, PA => PS => PE (M00093)
